A KEGG organism pathway
Organism: Pan paniscus (bonobo) (Eukaryotes > Animals > Mammals > Primates)
Genes are placed on KEGG's reference pathway by orthology. The organism may not use every step.

Genes:
- IDE (100987046): insulin-degrading enzyme isoform X1 [K01408; EC 3.4.24.56]
- TNFRSF14 (100984022): tumor necrosis factor receptor superfamily member 14 [K05152]
- NECTIN1 (100985009): nectin-1 isoform X1 [K06081]
- ITGA5 (100968295): integrin alpha-5 [K06484]
- ITGB3 (100974497): integrin beta-3 isoform X1 [K06493]
- NECTIN2 (100995294): nectin-2 isoform X1 [K06531]
- IGF2R (100968050): cation-independent mannose-6-phosphate receptor [K06564]

This pathway is Virion - Herpesvirus - Pan paniscus (bonobo).
KEGG pathway pps03266
Class: Genetic Information Processing > Information processing in viruses
